FMN biosynthesis in Leptospira hartskeerlii

Class: Cofactor biosynthesis. Proteins placed by automatic annotation (unreviewed entries).

Sub-pathway: FMN from riboflavin (ATP route)
Step 1 of 1: riboflavin kinase (EC 2.7.1.26); FAD synthase (EC 2.7.7.2). Genes: ribF (CH357_04965, A0A2M9XGM6)
  riboflavin + ATP = FMN + ADP + H(+) [RHEA:14357]
  FMN + ATP + H(+) = FAD + diphosphate [RHEA:17237]
